Organism: Oryza sativa Japonica Group
Source: MapMan bin assignment (MapMan store resource 541)

Genes assigned to this bin (3):
- LOC4340833 (putative aconitate hydratase, cytoplasmic)
- LOC9270306 (putative aconitate hydratase, cytoplasmic)
- LOC4331547 (putative aconitate hydratase, cytoplasmic)

MapMan bin: Lipid metabolism > fatty acid metabolism > fatty acid degradation > glyoxylate cycle > aconitase
Identifier: 5.1.9.6.2
Parent bin: Lipid metabolism > fatty acid metabolism > fatty acid degradation > glyoxylate cycle
